Pathway: Non-small cell lung cancer - Miniopterus natalensis (Natal long-fingered bat)
KEGG pathway mna05223
Organism: Miniopterus natalensis (Natal long-fingered bat) (Eukaryotes > Animals > Mammals > Chiroptera)
The steps and any description are KEGG's general ones. This genome's genes are matched to them by orthology.
Class: Human Diseases > Cancer: specific types

Interactions and regulation (reference wiring, genes placed by orthology):
* Retinoate/9-cis-Retinoic acid has lost its interaction with the complex of RARB + RXRA/RXRB/RXRG.
* The complex of 107545083 [RASSF1] + RASSF5 has lost its interaction with STK4.
* The complex of CDK4/CDK6 + CCND1 phosphorylates RB1.
* KRAS activates 107545083 [RASSF1], PIK3CB group (PIK3CB, PIK3CD, PIK3CA, PIK3R3, PIK3R1, PIK3R2) and BRAF/RAF1/ARAF.
* 107545083 [RASSF1] binds RASSF5.
* 107545083 [RASSF1] has lost its interaction with CCND1.
* PIK3CB group activates Phosphatidylinositol-3,4,5-trisphosphate.
* Phosphatidylinositol-3,4,5-trisphosphate activates AKT3/AKT2/AKT1 and PDPK1.
* PDPK1 activates AKT3/AKT2/AKT1 by phosphorylation.
* AKT3/AKT2/AKT1 inhibits BAD, CASP9 and FOXO3 by phosphorylation.
* BRAF/RAF1/ARAF activates MAP2K1/MAP2K2 by phosphorylation.
* MAP2K1/MAP2K2 activates MAPK1/MAPK3 by phosphorylation.
* MAPK1/MAPK3 induces expression of CCND1.
* E2F1/E2F2/E2F3 dissociates from RB1.
* EGF activates EGFR and ERBB2.
* ERBB2 activates GRB2 and PIK3CB/PIK3CD/PIK3CA.
* ERBB2 activates PLCG1/PLCG2 by phosphorylation.
* GRB2 activates SOS2/SOS1.
* SOS2/SOS1 activates HRAS/KRAS/NRAS.
* HRAS/KRAS/NRAS activates BRAF/RAF1/ARAF.
* PLCG1/PLCG2 activates Calcium cation and Diacylglycerol.
* Diacylglycerol activates PRKCA/PRKCB/PRKCG.
* PRKCA/PRKCB/PRKCG activates BRAF/RAF1/ARAF.
* Calcium cation activates PRKCA/PRKCB/PRKCG.
* PIK3CB/PIK3CD/PIK3CA activates Phosphatidylinositol-3,4,5-trisphosphate.
* EGFR activates GRB2 and PIK3CB/PIK3CD/PIK3CA.
* EGFR activates PLCG1/PLCG2 by phosphorylation.
* HGF activates MET.
* MET activates GRB2 and PIK3CB/PIK3CD/PIK3CA.
* TP53/107538830 [TP53] has lost its interaction with CDKN1A, GADD45A/GADD45B, BAX, BAK1, DDB2 and POLK.
* EML4/ALK activates PIK3CB/PIK3CD/PIK3CA and JAK3.
* EML4/ALK indirectly activates HRAS/KRAS/NRAS.
* JAK3 activates STAT3/STAT5A/107528845 [STAT5B] by phosphorylation.
* KIF5B group (KIF5B, KIF5C, KIF5A, RET) is linked to HRAS/KRAS/NRAS (relation type not given).

Genes:
* PIK3CB (107532628): phosphatidylinositol 4,5-bisphosphate 3-kinase catalytic subunit beta isoform isoform X1 [K00922; EC 2.7.1.153]
* PIK3CD (107538463): phosphatidylinositol 4,5-bisphosphate 3-kinase catalytic subunit delta isoform [K00922; EC 2.7.1.153]
* PIK3CA (107541106): phosphatidylinositol 4,5-bisphosphate 3-kinase catalytic subunit alpha isoform [K00922; EC 2.7.1.153]
* PLCG1 (107542131): 1-phosphatidylinositol 4,5-bisphosphate phosphodiesterase gamma-1 [K01116; EC 3.1.4.11]
* CDK4 (107546223): cyclin-dependent kinase 4 [K02089; EC 2.7.11.22]
* CDK6 (107541691): cyclin-dependent kinase 6 [K02091; EC 2.7.11.22]
* BAD (107539805): bcl2-associated agonist of cell death [K02158]
* BAX (107531901): apoptosis regulator BAX isoform X1 [K02159]
* PIK3R3 (107526728): phosphatidylinositol 3-kinase regulatory subunit gamma [K02649]
* PIK3R1 (107529317): phosphatidylinositol 3-kinase regulatory subunit alpha isoform X1 [K02649]
* PIK3R2 (107535325): phosphatidylinositol 3-kinase regulatory subunit beta [K02649]
* PRKCA (107538300): protein kinase C alpha type [K02677; EC 2.7.11.13]
* HRAS (107542351): GTPase HRas isoform X1 [K02833]
* SOS2 (107525851): son of sevenless homolog 2 [K03099]
* SOS1 (107541780): son of sevenless homolog 1 isoform X1 [K03099]
* POLK (107531215): DNA polymerase kappa [K03511; EC 2.7.7.7]
* EGF (107534373): pro-epidermal growth factor [K04357]
* EGFR (107525996): epidermal growth factor receptor isoform X1 [K04361; EC 2.7.10.1]
* GRB2 (107536618): growth factor receptor-bound protein 2 isoform X1 [K04364]
* BRAF (107531103): serine/threonine-protein kinase B-raf isoform X1 [K04365; EC 2.7.11.1]
* RAF1 (107534729): RAF proto-oncogene serine/threonine-protein kinase [K04366; EC 2.7.11.1]
* MAP2K1 (107533801): dual specificity mitogen-activated protein kinase kinase 1 [K04368; EC 2.7.12.2]
* MAP2K2 (107525695): dual specificity mitogen-activated protein kinase kinase 2 [K04369; EC 2.7.12.2]
* MAPK1 (107530451): mitogen-activated protein kinase 1 [K04371; EC 2.7.11.24]
* MAPK3 (107541504): LOW QUALITY PROTEIN: mitogen-activated protein kinase 3 [K04371; EC 2.7.11.24]
* CASP9 (107531542): caspase-9 [K04399; EC 3.4.22.62]
* GADD45A (107533887): growth arrest and DNA damage-inducible protein GADD45 alpha [K04402]
* GADD45B (107534560): growth arrest and DNA damage-inducible protein GADD45 beta [K04402]
* STK4 (107530916): serine/threonine-protein kinase 4 isoform X1 [K04411]
* 107538830: LOW QUALITY PROTEIN: cellular tumor antigen p53-like [K04451]
* TP53 (107544572): cellular tumor antigen p53 [K04451]
* AKT3 (107528331): RAC-gamma serine/threonine-protein kinase isoform X1 [K04456; EC 2.7.11.1]
* AKT2 (107534199): RAC-beta serine/threonine-protein kinase isoform X1 [K04456; EC 2.7.11.1]
* AKT1 (107542383): RAC-alpha serine/threonine-protein kinase [K04456; EC 2.7.11.1]
* CCND1 (107537434): G1/S-specific cyclin-D1 [K04503]
* STAT3 (107528938): signal transducer and activator of transcription 3 isoform X1 [K04692]
* ERBB2 (107529006): receptor tyrosine-protein kinase erbB-2 [K05083; EC 2.7.10.1]
* MET (107528536): hepatocyte growth factor receptor [K05099; EC 2.7.10.1]
* ALK (107534860): ALK tyrosine kinase receptor [K05119; EC 2.7.10.1]
* RET (107532547): proto-oncogene tyrosine-protein kinase receptor Ret [K05126; EC 2.7.10.1]
* HGF (107527167): hepatocyte growth factor isoform X1 [K05460]
* PLCG2 (107524904): 1-phosphatidylinositol 4,5-bisphosphate phosphodiesterase gamma-2 [K05859; EC 3.1.4.11]
* PDPK1 (107533364): 3-phosphoinositide-dependent protein kinase 1 [K06276; EC 2.7.11.1]
* RB1 (107531399): retinoblastoma-associated protein isoform X1 [K06618]
* E2F3 (107539632): transcription factor E2F3 isoform X1 [K06620]
* CDKN1A (107545578): cyclin-dependent kinase inhibitor 1 [K06625]
* KRAS (107525258): GTPase KRas [K07827]
* NRAS (107545303): GTPase NRas [K07828]
* RASSF5 (107539119): ras association domain-containing protein 5 [K08015]
* RXRA (107524613): retinoic acid receptor RXR-alpha [K08524]
* RXRB (107542678): retinoic acid receptor RXR-beta [K08525]
* RXRG (107537950): retinoic acid receptor RXR-gamma [K08526]
* RARB (107526367): retinoic acid receptor beta isoform X1 [K08528]
* ARAF (107541381): serine/threonine-protein kinase A-Raf [K08845; EC 2.7.11.1]
* E2F2 (107538329): transcription factor E2F2 [K09389]
* FOXO3 (107540694): forkhead box protein O3 [K09408]
* 107545083: ras association domain-containing protein 1-like [K09850]
* DDB2 (107530310): DNA damage-binding protein 2 [K10140]
* KIF5B (107524403): kinesin-1 heavy chain isoform X1 [K10396; EC 5.6.1.3]
* KIF5C (107531755): kinesin heavy chain [K10396; EC 5.6.1.3]
* KIF5A (107546209): kinesin heavy chain [K10396; EC 5.6.1.3]
* JAK3 (107535380): tyrosine-protein kinase JAK3 [K11218; EC 2.7.10.2]
* STAT5A (107528939): signal transducer and activator of transcription 5A isoform X1 [K11223]
* 107528845: signal transducer and activator of transcription 5B-like [K11224]
* BAK1 (107541604): bcl-2 homologous antagonist/killer [K14021]
* EML4 (107539758): echinoderm microtubule-associated protein-like 4 isoform X1 [K15420]
* E2F1 (107527747): transcription factor E2F1 [K17454]
* PRKCB (107544745): protein kinase C beta type [K19662; EC 2.7.11.13]
* PRKCG (107540426): protein kinase C gamma type [K19663; EC 2.7.11.13]
